# Ncbp3
Organism: Mus musculus (translated from human by orthology)
Identifier: Q8BZR9
Protein name: Nuclear cap-binding protein subunit 3

Regulation collected from pathway and interaction resources:
- Signalling regulators without a cited paper, each acts on Ncbp3: Chek1 [PhosphoSite, iPTMnet]
- Ctcf (Transcriptional repressor CTCF) induces transcription of Ncbp3 [DoRothEA-A, ENCODE-proximal, HOCOMOCO, JASPAR, ORegAnno, PAZAR, DoRothEA confidence A; PMID 22951020]
- Binding partners, no direction known: Kpna4 [HINT, HuRI, IntAct; PMID 26382858, 32960270, 32296183]; Leng8 [HINT, HuRI, IntAct; PMID 26382858, 32960270, 32296183]; Ncbp1 [HINT, IntAct; PMID 26382858, 32960270, 38175753, 22365833]; Snip1 [HINT, IntAct, Lit-BM-17; PMID 33961781, 22365833, 26186194]; Srrt [ELM, HINT; PMID 29703953, 26382858, 32960270]